Organism: Mucilaginibacter rubeus. Proteins placed by automatic annotation (unreviewed entries).

Sub-pathway: 7,8-dihydroneopterin triphosphate from GTP
Step 1 of 1: GTP cyclohydrolase I (EC 3.5.4.16). Genes: folE (DEO27_021545, A0A5C1I3P8), folE (DEO27_028780, A0A5C1I7K7)
  GTP + H2O = 7,8-dihydroneopterin 3'-triphosphate + formate + H(+) [RHEA:17473]

Pathway: 7,8-dihydroneopterin triphosphate biosynthesis (cofactor biosynthesis) in Mucilaginibacter rubeus.
